Phosphatidylethanolamine biosynthesis in Flavobacterium agri

Class: Phospholipid metabolism. Proteins placed by automatic annotation (unreviewed entries).

Sub-pathway: phosphatidylethanolamine from CDP-diacylglycerol
Step 2 of 2: phosphatidylserine decarboxylase (EC 4.1.1.65). Genes: psd (HZF10_14570, A0A7Y9C6J4)
  a 1,2-diacyl-sn-glycero-3-phospho-L-serine + H(+) = a 1,2-diacyl-sn-glycero-3-phosphoethanolamine + CO2 [RHEA:20828]
